Pathway: Novobiocin biosynthesis - Acidilobus saccharovorans
KEGG pathway asc00401
Organism: Acidilobus saccharovorans (Prokaryotes > Archaea > Thermoproteota > Acidilobus)
The steps and any description are KEGG's general ones. This genome's genes are matched to them by orthology.
Only part of this genome's gene assignments is listed here.
Class: Metabolism > Biosynthesis of other secondary metabolites

Reactions:
  L-Tyrosine <=> 3-(4-Hydroxyphenyl)pyruvate. L-Tyrosine + 2-Oxoglutarate <=> 3-(4-Hydroxyphenyl)pyruvate + L-Glutamate (R00734, EC 2.6.1.1). Catalysed by aspartate aminotransferase: ASAC_0616, ASAC_0828.
